# CTSL
Organism: Homo sapiens
Evidence: text mining, prediction, high-throughput screens or automatic expansion of pathway diagrams; not curated as such by hand
Identifier: P07711
Protein name: Procathepsin L

Text-mined or predicted regulation:
TP53 (Cellular tumor antigen p53) induces transcription of CTSL [ExTRI; PMID 17916908, 20536385]
CEBPG (CCAAT/enhancer-binding protein gamma) induces transcription of CTSL [ExTRI; PMID 20536385]
FOXO3 (Forkhead box protein O3) induces transcription of CTSL [GEREDB; PMID 19221466]
GLI2 (Transcription activator GLI2) induces transcription of CTSL [TFactS, DoRothEA confidence D; PMID 14691458]
SP2 (Transcription factor Sp2) induces transcription of CTSL [GEREDB; PMID 16261157]
Transcription factors without a cited paper, each regulates transcription of CTSL: CTCF, E2F1, FOXA1 [PAZAR, DoRothEA confidence D]; HINFP [ReMap, DoRothEA confidence D]; TFAP2C [JASPAR, PAZAR, DoRothEA confidence C]